One subsystem of AGORA2 Corynebacterium ulcerans BR AD22, a genome-scale metabolic model of Corynebacterium ulcerans BR AD22, version 2.01: 25 reactions and 20 genes.

reaction | equation | compartment | EC | gene rule | PMID
alcophosphamide:NAD+ oxidoreductase | Aldophosphamide + H+ + NADH ⇌ Alcophosphamide + NAD+ | cytosol | - | WP_042891708.1 or CULC22_RS10745 | -
2-carboxybenzaldehyde dehydrogenase | H2O + NAD+ + o-Formylbenzoic acid ⇌ 2 H+ + NADH + Phthalate | cytosol | - | CULC22_RS01105 or WP_013910626.1 | -
Acetyl-CoA:chloramphenicol O3-acetyltransferase | Acetyl-CoA + Chloramphenicol ⇌ Chloramphenicol 3-acetate + CoA | cytosol | - | CULC22_RS02525 or WP_013910885.1 | -
cis-3-Chloro-2-propene-1-ol:NAD+ oxidoreductase | cis-3-Chloro-2-propene-1-ol + NAD+ ⇌ cis-3-Chloroallyl aldehyde + H+ + NADH | cytosol | - | WP_042891708.1 or CULC22_RS10745 | -
Cetraxate-benzyl-ester benzylhydrolase | Cetraxate benzyl ester + H2O ⇌ Hydroxymethylbenzene|Phenylcarbinol|Phenylmethanol|Benzenemethanol|alpha-Hydroxytoluene|Benzyl alcohol + Cetraxate + H+ | cytosol | - | WP_013911337.1 | -
Dichloromethane chloride-lyase (chloride-hydrolysing) | Dichloromethane + H2O ⇌ 2 Hydrochloric Acid + formaldehyde | cytosol | - | WP_013910675.1 or CULC22_RS01380 | -
formaldehyde:NAD+ oxidoreductase (mycothiol-formylating) | formaldehyde + Mycothiol + NAD+ ⇌ H+ + NADH + S-Formylmycothiol | cytosol | - | WP_013910626.1 or CULC22_RS01105 | -
Diisopropyl-fluorophosphate fluorohydrolase | H2O + Isoflurophate ⇌ Diisopropyl phosphate + 2 H+ + Hydrogen fluoride | cytosol | - | WP_013911175.1 | -
5-deoxy-5-fluorocytidine aminohydrolase | 5-Deoxy-5-fluorocytidine + H2O + H+ ⇌ 5-Deoxy-5-fluorouridine + Ammonium | cytosol | - | CULC22_RS02510 | -
2,6-dioxo-6-phenylhexanoate:NADP+ delta2-oxidoreductase | 2,6-Dioxo-6-phenylhexanoate + NADP+ ⇌ 2,6-Dioxo-6-phenylhexa-3-enoate + H+ + NADPH | cytosol | - | CULC22_RS00895 | -
5-fluorouridine monophosphate:diphosphate phospho-alpha-D-ribosyl-transferase | 5-Fluorouracil + H+ + 5-Phospho-alpha-D-ribose 1-diphosphate ⇌ 5-Fluorouridine monophosphate + Diphosphate | cytosol | - | WP_013912242.1 or CULC22_RS09640 | -
Trichloroethanol:NAD+ Oxidoreductase | Chloral Hydrate + H+ + NADH → Trichloroethanol + H2O + NAD+ | cytosol | 1.1.1.1 | CULC22_RS10745 or WP_042891708.1 | -
4-Hydroxymethylsalicylaldehyde: NAD+ Oxidoreductase | 2-Hydroxy-4-hydroxymethyl-benzaldehyde + H2O + NAD+ ⇌ 4-Hydroxymethylsalicylate + 2 H+ + NADH | cytosol | - | WP_013910626.1 or CULC22_RS01105 | -
1-Hydroxy-2-naphthaldehyde: NAD+ Oxidoreductase | 1-Hydroxy-2-naphthaldehyde + H2O + NAD+ ⇌ 1-Hydroxy-2-naphthoate + 2 H+ + NADH | cytosol | - | WP_013910626.1 or CULC22_RS01105 | -
4-hydroxy-5-phenyltetrahydro-1,3-oxazin-2-one:NAD+ oxidoreductase | 4-Hydroxy-5-phenyltetrahydro-1,3-oxazin-2-one + NAD+ ⇌ 5-Phenyl-1,3-oxazinane-2,4-dione + H+ + NADH | cytosol | - | WP_042891708.1 or CULC22_RS10745 | -
ATP:5-methyldeoxycytidine-5-phosphate phosphotransferase | ATP + Deoxy-5-methylcytidylate ⇌ 5-Methyldeoxycytidine diphosphate + ADP | cytosol | - | WP_013911776.1 | -
3-Methylsalicylaldehyde: NAD+ Oxidoreductase | H2O + 2-Hydroxy-3-methylbenzaldehyde + NAD+ ⇌ 3-Methylsalicylate + 2 H+ + NADH | cytosol | - | CULC22_RS01105 or WP_013910626.1 | -
6-mercaptopurin:oxygen oxidoreductase | Thiopurine + 2 H2O + 2 O2 → 6-Thiourate + 2 Hydrogen peroxide | cytosol | - | WP_013910784.1 | -
1-Naphthaldehyde: NAD+ Oxidoreductase | 1-Naphthaldehyde + H2O + NAD+ ⇌ alpha-Naphthoic acid + 2 H+ + NADH | cytosol | - | WP_013910626.1 or CULC22_RS01105 | -
2-Naphthaldehyde: NAD+ Oxidoreductase | 2-Naphthaldehyde + H2O + NAD+ ⇌ beta-Naphthoic acid + 2 H+ + NADH | cytosol | - | WP_013910626.1 or CULC22_RS01105 | -
2-phenyl-1,3-propanediol monocarbamate:NAD+ oxidoreductase | 2-Phenyl-1,3-propanediol monocarbamate + NAD+ ⇌ 3-Carbamoyl-2-phenylpropionaldehyde + H+ + NADH | cytosol | - | CULC22_RS10745 or WP_042891708.1 | -
Styrene-oxide isomerase | Styrene oxide ⇌ phenylacetaldehyde | cytosol | - | WP_013911457.1 | -
trans-3-Chloro-2-propene-1-ol:NAD+ oxidoreductase | NAD+ + trans-3-Chloro-2-propene-1-ol ⇌ H+ + NADH + trans-3-Chloroallyl aldehyde | cytosol | - | WP_042891708.1 or CULC22_RS10745 | -
6-thioinosine 5-monophosphate:NAD+ oxidoreductase | 6-Thioinosine 5-monophosphate + H2O + NAD+ ⇌ 6-Thioxanthine 5-monophosphate + H+ + NADH | cytosol | - | WP_013910859.1 | -
ATP:viomycin O-phosphotransferase | ATP + Viomycin ⇌ ADP + H+ + O-Phosphoviomycin | cytosol | - | WP_013912236.1 or WP_013911061.1 | -

Genes: WP_042891708.1, CULC22_RS10745, CULC22_RS01105, WP_013910626.1, CULC22_RS02525, WP_013910885.1, WP_013911337.1, WP_013910675.1, CULC22_RS01380, WP_013911175.1, CULC22_RS02510, CULC22_RS00895, WP_013912242.1, CULC22_RS09640, WP_013911776.1, WP_013910784.1, WP_013911457.1, WP_013910859.1, WP_013912236.1, WP_013911061.1

Subsystem: Xenobiotics metabolism